Type IVB secretion/DNA transfer system in Niastella koreensis GR20-10

Genome GCF_000246855.1 (Bacteroidota); 1 of 7 orthologous groups present.

- DotG, Type IVB secretion/DNA transfer system protein DotG/IcmE, contains pentapeptide repeats (COG1357): NIAKO_RS10420 (WP_014218382.1, 288 aa), NIAKO_RS18395 (WP_014219951.1, 286 aa)
Not found in this genome: DotC (COG6034), DotD (COG6035), DotE (COG6036), DotF (COG6037), DotH (COG6038), DotN (COG6039)
